Photosynthesis > photophosphorylation > ATP synthase complex > peripheral CF1 subcomplex > subunit gamma
Phyllostachys edulis, MapMan bin assignment (PLAZA 5.0)

Identifier: 1.1.9.2.3
Parent bin: Photosynthesis > photophosphorylation > ATP synthase complex > peripheral CF1 subcomplex

Genes assigned to this bin (2):
- PH02Gene12750
- PH02Gene33124
